1000568.3 (emmamglass/ProbioticsAndWomensHealth): Monoterpenoid biosynthesis
Organism: Megasphaera lornae
3 reactions and 1 gene.
The model file names no subsystems; reactions are grouped by the subsystem or pathway that their identifiers have in BiGG, VMH, KEGG or MetaCyc, so a group may be only a fragment of its pathway.

1. (-)-Limonene,NADPH:oxygen oxidoreductase (6-hydroxylating), EC 1.14.13.48
   Limonene + NADPH + O2 + H+ → (-)-trans-Carveol + H2O + NADP  (cytosol)
   Genes: ag:AAC25032

2. Carveol Dehydrogenase, EC 1.1.1.243
   NADP + (-)-trans-Carveol ⇌ Carvol + NADPH + H+  (cytosol)
   Genes: ag:AAC25032

3. (-)-Limonene,NADPH:oxygen oxidoreductase (7-hydroxylating), EC 1.14.13.49
   NADPH + O2 + H+ + Limonene → Perillyl alcohol + H2O + NADP  (cytosol)
   Genes: ag:AAC25032